Transport, Outer Membrane Porin in Thermus amyloliquefaciens YIM 77409
Subsystem of EMBL GEMs Thermus amyloliquefaciens YIM 77409, a genome-scale metabolic model of Thermus amyloliquefaciens YIM 77409. It holds 15 reactions.
The model file names no subsystems; reactions are grouped by the subsystem or pathway that their identifiers have in BiGG, VMH, KEGG or MetaCyc, so a group may be only a fragment of its pathway.

1. Copper (Cu+1) transport via diffusion (extracellular to periplasm)
   Cu+ [extracellular space] <=> Cu+ [periplasm]

2. Decanoate transport via diffusion (extracellular to periplasm)
   Decanoate (n-C10:0) [extracellular space] <=> Decanoate (n-C10:0) [periplasm]

3. D-gluconate transport via diffusion (extracellular to periplasm)
   D-Gluconate [extracellular space] <=> D-Gluconate [periplasm]

4. Glucose transport via diffusion (extracellular to periplasm)
   D-Glucose [extracellular space] <=> D-Glucose [periplasm]

5. Glycerol-3-phosphate transport via diffusion (extracellular to periplasm)
   Glycerol 3-phosphate [extracellular space] <=> Glycerol 3-phosphate [periplasm]

6. H2O transport via diffusion (extracellular to periplasm)
   H2O [extracellular space] <=> H2O [periplasm]
   Genes: none (spontaneous)

7. Mercury (Hg+2) transport via diffusion (extracellular to periplasm)
   Hg2+ [extracellular space] <=> Hg2+ [periplasm]

8. L-lysine transport via diffusion (extracellular to periplasm)
   L-Lysine [extracellular space] <=> L-Lysine [periplasm]

9. Magnesium (Mg+2) transport via diffusion (extracellular to periplasm)
   Magnesium [extracellular space] <=> Magnesium [periplasm]

10. Molybdate transport via diffusion (extracellular to periplasm)
   Molybdate [extracellular space] <=> Molybdate [periplasm]

11. Ammonia transport via diffusion (extracellular to periplasm)
   Ammonium [extracellular space] <=> Ammonium [periplasm]
   Genes: none (spontaneous)

12. Nitrite transport via diffusion (extracellular to periplasm)
   Nitrite [extracellular space] <=> Nitrite [periplasm]

13. Nitrate transport via diffusion (extracellular to periplasm)
   Nitrate [extracellular space] <=> Nitrate [periplasm]

14. Octanoate transport via diffusion (extracellular to periplasm)
   Octanoate (n-C8:0) [extracellular space] <=> Octanoate (n-C8:0) [periplasm]

15. Propionate transport via diffusion
   Propionate (n-C3:0) [extracellular space] <=> Propionate (n-C3:0) [periplasm]